MapMan bin: Phytohormone action > ethylene > biosynthesis > 1-aminocyclopropane-1-carboxylate (ACC) synthase
Species: Medicago truncatula
Database: MapMan bin assignment (PLAZA 5.0)
Identifier: 11.5.1.1
Parent bin: Phytohormone action > ethylene > biosynthesis

Genes assigned to this bin (9):
- Medtr3g103550
- Medtr4g097540
- Medtr5g015020
- Medtr6g091760
- Medtr7g079080
- Medtr8g028600
- Medtr8g098930
- Medtr8g101750
- Medtr8g101820
